Shewanella_hanedai_NWS_MAG_00004_testmultiplegenomes (TheMEMOLab/SalmonMicrobialGenomeAtlas_SMGA): D-Glutamine and D-glutamate metabolism
Organism: Shewanella hanedai
3 reactions and 2 genes.
The model file names no subsystems; reactions are grouped by the subsystem or pathway that their identifiers have in BiGG, VMH, KEGG or MetaCyc, so a group may be only a fragment of its pathway.

1. glutamate racemase, EC 5.1.1.3
   L-Glutamate => D-Glutamate  (cytosol)
   Genes: unknown gene

2. UDP N acetylmuramoyl L alanine D glutamate ligaseADP forming, EC 6.3.2.9
   ATP + D-Glutamate + UDP-N-acetylmuramoyl-L-alanine => H+ + ADP + Phosphate + UDP-N-acetylmuramoyl-L-alanyl-D-glutamate  (cytosol)
   Genes: Shewanella_hanedai_NWS_MAG_00004__testmultiplegenomes.RAST.CDS.1477

3. UDP N acetylmuramate L alanine ligase ADP forming, EC 6.3.2.8
   ATP + L-Alanine + UDP-N-acetylmuramate => H+ + ADP + Phosphate + UDP-N-acetylmuramoyl-L-alanine  (cytosol)
   Genes: Shewanella_hanedai_NWS_MAG_00004__testmultiplegenomes.RAST.CDS.1474